# Lysine biosynthesis - Ptychodera flava
KEGG pathway pfll00300
Organism: Ptychodera flava (Eukaryotes > Animals > other Deuterostomes > Hemichordates)
Derived from the reference map by orthology, which does not show that the pathway is active here.
Class: Metabolism > Amino acid metabolism

[Reactions]
  2-Oxoadipate <=> L-2-Aminoadipate. L-2-Aminoadipate + 2-Oxoglutarate <=> 2-Oxoadipate + L-Glutamate (R01939, EC 2.6.1.39). Catalysed by kynurenine/2-aminoadipate aminotransferase: 139131671, 139131674.
  meso-2,6-Diaminoheptanedioate => L-Lysine. meso-2,6-Diaminoheptanedioate <=> L-Lysine + CO2 (R00451, EC 4.1.1.20). Catalysed by diaminopimelate decarboxylase: 139117455, 139128125, 139128130, 139128834.
